Organism: Mus musculus (translated from human by orthology)
Evidence: text mining, prediction, high-throughput screens or automatic expansion of pathway diagrams; not curated as such by hand

Text-mined or predicted regulation:
- Transcription factors without a cited paper, each regulates transcription of [this gene product]: Irf2, Znf639 [ReMap, DoRothEA confidence D]

Target: 4933424G06Rik
Identifier: A0A140LIP3